Alanine, aspartate and glutamate metabolism in Glycine max
Subsystem of Path2Models BMID000000141055, a genome-scale metabolic model of Glycine max. It holds 32 reactions and 71 genes.
The model assigns no subsystems; reactions are grouped by the KEGG pathway of their KEGG reaction, so a group may be only a fragment of its pathway. Arrows are two-way because the pipeline did not curate directions.

1. 5-phosphoribosylamine:diphosphate phospho-alpha-D-ribosyltransferase (glutamate-amidating), EC 2.4.2.14
   H2O + L-glutamine zwitterion + 5-phosphoribosyl diphosphate <-> diphosphate(3-) + 5-phosphonato-D-ribosylaminium(1-) + L-glutamate  (intracellular)
   Genes: LOC100791919 or LOC100801720

2. hydrogen-carbonate:L-glutamine amido-ligase (ADP-forming, carbamate-phosphorylating), EC 6.3.5.5
   H2O + 2 ATP + L-glutamine zwitterion + bicarbonate <-> 2 H(+) + carbamoyl phosphate(2-) + 2 ADP + L-glutamate + phosphate  (intracellular)
   Genes: LOC100776931 or LOC100788470 or LOC100797877 or LOC100806168 or LOC100819867

3. carbamoyl-phosphate:L-aspartate carbamoyltransferase, EC 2.1.3.2
   H(+) + N-carbamoyl-L-aspartate(2-) + phosphate <-> carbamoyl phosphate(2-) + L-aspartate(1-)  (intracellular)
   Genes: LOC100796746 or LOC100802354 or LOC100815285

4. IMP:L-aspartate ligase (GDP-forming), EC 6.3.4.4
   H(+) + IMP(2-) + L-aspartate(1-) + GTP <-> 2 H(+) + GDP(2-) + N(6)-(1,2-dicarboxylatoethyl)-AMP(4-) + phosphate  (intracellular)
   Genes: LOC100792329 or LOC100811618

5. N6-(1,2-dicarboxyethyl)AMP AMP-lyase (fumarate-forming), EC 4.3.2.2
   AMP + fumarate(2-) <-> N(6)-(1,2-dicarboxylatoethyl)-AMP(4-)  (intracellular)
   Genes: LOC100801575 or LOC100818533

6. L-aspartate:L-glutamine amido-ligase (AMP-forming), EC 6.3.5.4
   H2O + ATP + L-glutamine zwitterion + L-aspartate(1-) <-> H(+) + diphosphate(3-) + AMP + L-asparagine zwitterion + L-glutamate  (intracellular)
   Genes: LOC100788806 or LOC100797022 or LOC100798318 or LOC547877 or LOC732660

7. L-aspartate:ammonia ligase (AMP-forming), EC 6.3.1.1, 6.3.5.4
   H(+) + diphosphate(3-) + AMP + L-asparagine zwitterion <-> NH4(+) + ATP + L-aspartate(1-)  (intracellular)
   Genes: LOC100788806 or LOC100797022 or LOC100798318 or LOC547877 or LOC732660

8. L-Aspartic acid:oxygen oxidoreductase (deaminating), EC 1.4.3.15, 1.4.3.16, 1.4.3.2
   H2O + dioxygen + L-aspartate(1-) <-> NH4(+) + hydrogen peroxide + oxaloacetate  (intracellular)
   Genes: LOC100782806

9. 2-oxosuccinamate amidohydrolase, EC 3.5.1.-, 3.5.1.3
   H2O + 2-oxosuccinamate <-> NH4(+) + oxaloacetate  (intracellular)
   Genes: LOC100817195

10. L-glutamate:NAD+ oxidoreductase (deaminating), EC 1.4.1.2, 1.4.1.3, 1.4.1.4
   H2O + NAD(+) + L-glutamate <-> H(+) + NADH(2-) + NH4(+) + 2-oxoglutarate  (intracellular)
   Genes: LOC100777869 or LOC100789509 or LOC100793231 or LOC100801250 or LOC100801991 or GDH1 or LOC100788009 or LOC100811514 or LOC100815931 or LOC100819513 or LOC547792

11. L-Aspartate:2-oxoglutarate aminotransferase, EC 2.6.1.1
   oxaloacetate + L-glutamate <-> 2-oxoglutarate + L-aspartate(1-)  (intracellular)
   Genes: LOC100804162 or LOC100811514 or LOC100814593 or AAT or LOC547792 or LOC547813 or ALAAT1 or ALAAT2 or LOC100776235 or LOC100787173

12. L-Alanine:2-oxoglutarate aminotransferase, EC 2.6.1.2
   pyruvate + L-glutamate <-> 2-oxoglutarate + L-alanine zwitterion  (intracellular)
   Genes: ALAAT1 or ALAAT2 or LOC100776235 or LOC100787173 or LOC100170733 or LOC100780526 or LOC100786630 or LOC100804017 or LOC732565 or LOC100804162 or LOC100811514 or LOC100814593 or AAT or LOC547792 or LOC547813

13. L-Glutamate:NADP+ oxidoreductase (transaminating), EC 1.4.1.13
   H(+) + 2-oxoglutarate + L-glutamine zwitterion + NADPH <-> NADP(+) + 2 L-glutamate  (intracellular)
   Genes: LOC100815931 or LOC100819513 or LOC100777869 or LOC100788009 or LOC100789509 or LOC100793231 or LOC100801250 or LOC100801991 or LOC100811514 or GDH1 or LOC547792

14. L-glutamate:NAD+ oxidoreductase (transaminating), EC 1.4.1.14
   H(+) + NADH(2-) + 2-oxoglutarate + L-glutamine zwitterion <-> NAD(+) + 2 L-glutamate  (intracellular)
   Genes: LOC100815931 or LOC100819513 or LOC100777869 or LOC100788009 or LOC100789509 or LOC100793231 or LOC100801250 or LOC100801991 or LOC100811514 or GDH1 or LOC547792

15. L-Glutamate:NADP+ oxidoreductase (deaminating), EC 1.4.1.13, 1.4.1.2, 1.4.1.3, 1.4.1.4
   H2O + NADP(+) + L-glutamate <-> H(+) + NH4(+) + 2-oxoglutarate + NADPH  (intracellular)
   Genes: LOC100777869 or LOC100789509 or LOC100793231 or LOC100801250 or LOC100801991 or GDH1 or LOC100788009 or LOC100811514 or LOC100815931 or LOC100819513 or LOC547792

16. 2-oxoglutaramate amidohydrolase, EC 3.5.1.-, 3.5.1.111, 3.5.1.3, 3.5.1.36
   H2O + 2-oxoglutaramate <-> NH4(+) + 2-oxoglutarate  (intracellular)
   Genes: LOC100817195

17. 4-aminobutanoate:2-oxoglutarate aminotransferase, EC 2.6.1.19
   4-oxobutanoate + L-glutamate <-> 4-aminobutanoate + 2-oxoglutarate  (intracellular)
   Genes: LOC100792355 or LOC100815181

18. L-glutamate 1-carboxy-lyase (4-aminobutanoate-forming), EC 4.1.1.15, 4.1.1.19
   H(+) + L-glutamate <-> CO(2) + 4-aminobutanoate  (intracellular)
   Genes: LOC100781791 or LOC100782330 or LOC100783047 or LOC100787167 or LOC100788376 or LOC100791696 or LOC100796475 or LOC100812201 or LOC547724

19. 4-aminobutyrate transaminase (pyruvate dependent), EC 2.6.1.-, 2.6.1.96
   4-oxobutanoate + L-alanine zwitterion <-> 4-aminobutanoate + pyruvate  (intracellular)
   Genes: LOC100792355 or LOC100815181

20. L-Alanine:glyoxylate aminotransferase, EC 2.6.1.44
   pyruvate + glycine <-> L-alanine zwitterion + glyoxylate  (intracellular)
   Genes: ALAAT2 or LOC100170733 or LOC100780526 or LOC100786630 or LOC100787173 or LOC100804017 or LOC732565 or ALAAT1 or LOC100776235

21. L-Alanine:NAD+ oxidoreductase (deaminating), EC 1.4.1.1
   H2O + L-alanine zwitterion + NAD(+) <-> H(+) + NADH(2-) + NH4(+) + pyruvate  (intracellular)
   Genes: ALAAT1 or ALAAT2 or LOC100170733 or LOC100776235 or LOC100780526 or LOC100786630 or LOC100787173 or LOC100804017 or LOC732565

22. Succinate-semialdehyde:NAD+ oxidoreductase, EC 1.2.1.16, 1.2.1.24
   2 H(+) + NADH(2-) + succinate(2-) <-> 4-oxobutanoate + H2O + NAD(+)  (intracellular)
   Genes: ALDH5F1 or ALDH5F2

23. (S)-1-pyrroline-5-carboxylate:NAD+ oxidoreductase, EC 1.5.1.-, 1.5.1.12
   2 H2O + (S)-1-pyrroline-5-carboxylate + NAD(+) <-> H(+) + NADH(2-) + L-glutamate  (intracellular)
   Genes: ALDH12A1 or ALDH12A3 or ALDH12A2

24. L-Glutamate:ammonia ligase (ADP-forming), EC 6.3.1.2
   H(+) + L-glutamine zwitterion + ADP + phosphate <-> NH4(+) + ATP + L-glutamate  (intracellular)
   Genes: LOC100780873 or LOC100817922 or LOC547953

25. (S)-1-pyrroline-5-carboxylate:NADP+ oxidoreductase, EC 1.5.1.12
   2 H2O + (S)-1-pyrroline-5-carboxylate + NADP(+) <-> H(+) + NADPH + L-glutamate  (intracellular)
   Genes: ALDH12A1 or ALDH12A3 or ALDH12A2

26. L-glutamine:D-fructose-6-phosphate isomerase (deaminating), EC 2.6.1.16
   L-glutamine zwitterion + beta-D-fructofuranose 6-phosphate(2-) <-> 2-ammonio-2-deoxy-D-glucopyranose 6-phosphate(1-) + L-glutamate  (intracellular)
   Genes: LOC100779312 or LOC100792835

27. L-Glutamine amidohydrolase, EC 1.4.1.13, 1.4.7.1, 3.5.1.2, 3.5.1.38, 4.3.3.6, 6.3.5.4, 6.3.5.5
   H2O + L-glutamine zwitterion <-> NH4(+) + L-glutamate  (intracellular)
   Genes: LOC100780873 or LOC100817922 or LOC547953

28. L-Asparagine amidohydrolase, EC 3.5.1.1, 3.5.1.38, 3.5.5.4
   NH4(+) + L-aspartate(1-) <-> L-asparagine zwitterion + H2O  (intracellular)
   Genes: LOC100788806 or LOC100797022 or LOC100798318 or LOC547877 or LOC732660

29. Succinate-semialdehyde:NADP+ oxidoreductase, EC 1.2.1.16, 1.2.1.79
   2 H(+) + succinate(2-) + NADPH <-> 4-oxobutanoate + H2O + NADP(+)  (intracellular)
   Genes: ALDH5F1 or ALDH5F2

30. L-alanine:oxaloacetate aminotransferase, EC 2.6.1.12
   pyruvate + L-aspartate(1-) <-> L-alanine zwitterion + oxaloacetate  (intracellular)
   Genes: ALAAT1 or ALAAT2 or LOC100170733 or LOC100776235 or LOC100780526 or LOC100786630 or LOC100787173 or LOC100804017 or LOC732565

31. L-Citrulline:L-aspartate ligase (AMP-forming), EC 6.3.4.5
   H(+) + diphosphate(3-) + AMP + (N(omega)-L-arginino)succinate(1-) <-> L-citrulline zwitterion + ATP + L-aspartate(1-)  (intracellular)
   Genes: LOC100795886 or LOC100797468 or LOC100816038

32. 2-(Nomega-L-arginino)succinate arginine-lyase (fumarate-forming), EC 4.3.2.1
   L-argininium(1+) + fumarate(2-) <-> (N(omega)-L-arginino)succinate(1-)  (intracellular)
   Genes: LOC100780483 or LOC100796544